Triacylglycerol biosynthesis in Eutrema salsugineum

Class: Glycerolipid metabolism. Proteins placed by automatic annotation (unreviewed entries).

Member: diacylglycerol O-acyltransferase (EC 2.3.1.20); long-chain-alcohol O-fatty-acyltransferase (EC 2.3.1.75). Genes: EUTSA_v10018487mg (V4JRX7), EUTSA_v10018482mg (V4KAB2), EUTSA_v10018486mg (V4KDZ1), EUTSA_v10015275mg (V4KYV6), EUTSA_v10013397mg (V4LFL6), EUTSA_v10013378mg (V4LHG8), EUTSA_v10015406mg (V4LL29), EUTSA_v10011067mg (V4LPB7), EUTSA_v10010299mg (V4M0B4), EUTSA_v10015825mg (V4NB96), EUTSA_v10016602mg (V4P024)
  an acyl-CoA + a 1,2-diacyl-sn-glycerol = a triacyl-sn-glycerol + CoA [RHEA:10868]
  a long chain fatty alcohol + a fatty acyl-CoA = a long-chain alcohol wax ester + CoA [RHEA:38443]
Other members. Genes: EUTSA_v10022645mg (V4LJ42)
